# Glycerolipid metabolism - Ferrovibrio terrae
KEGG pathway fer00561
Organism: Ferrovibrio terrae (Prokaryotes > Bacteria > Alphaproteobacteria > Ferrovibrio)
Genes are placed on KEGG's reference pathway by orthology. The organism may not use every step.
Class: Metabolism > Lipid metabolism

Reactions:
1-Acyl-sn-glycerol 3-phosphate => Phosphatidate. Phosphatidate + CoA <=> 1-Acyl-sn-glycerol 3-phosphate + Acyl-CoA (R02241, EC 2.3.1.51). Catalysed by 1-acyl-sn-glycerol-3-phosphate acyltransferase: FNB15_03760.
UDP-glucose => UDP-6-sulfoquinovose. UDP-glucose + Sulfite <=> UDP-6-sulfoquinovose + H2O (R05775, EC 3.13.1.1). Catalysed by UDP-sulfoquinovose synthase: FNB15_03045.
Glycerol => sn-Glycerol 3-phosphate. ATP + Glycerol <=> ADP + sn-Glycerol 3-phosphate (R00847, EC 2.7.1.30). Catalysed by glycerol kinase: glpK (FNB15_02610).
Acyl phosphate + sn-Glycerol 3-phosphate => 1-Acyl-sn-glycerol 3-phosphate. Acyl phosphate + sn-Glycerol 3-phosphate <=> 1-Acyl-sn-glycerol 3-phosphate + Orthophosphate (R12241, EC 2.3.1.275). Catalysed by acyl phosphate:glycerol-3-phosphate acyltransferase: plsY (FNB15_16815).
1,2-Diacyl-sn-glycerol => Phosphatidate. ATP + 1,2-Diacyl-sn-glycerol <=> ADP + Phosphatidate (R02240, EC 2.7.1.107). Catalysed by diacylglycerol kinase (ATP): FNB15_05670.
1,2-Diacyl-sn-glycerol => 1,2-Diacyl-3-alpha-D-glucosyl-sn-glycerol. UDP-glucose + 1,2-Diacyl-sn-glycerol <=> UDP + 1,2-Diacyl-3-alpha-D-glucosyl-sn-glycerol (R10850, EC 2.4.1.337). Catalysed by 1,2-diacylglycerol 3-alpha-glucosyltransferase/glucuronosyltransferase: FNB15_18980.
D-Glyceraldehyde <=> D-Glycerate. D-Glyceraldehyde + NAD+ + H2O <=> D-Glycerate + NADH + H+ (R01752, EC 1.2.1.3). Catalysed by aldehyde dehydrogenase (NAD+): FNB15_09890, FNB15_15510.
D-Glycerate => 2-Phospho-D-glycerate. D-Glycerate + ATP <=> 2-Phospho-D-glycerate + ADP (R08572, EC 2.7.1.165). Catalysed by glycerate 2-kinase: FNB15_09495.
Acyl-[acyl-carrier protein] => Acyl phosphate. Acyl-[acyl-carrier protein] + Orthophosphate <=> Acyl phosphate + Acyl-carrier protein (R12240, EC 2.3.1.274). Catalysed by phosphate acyltransferase: plsX (FNB15_16605).
